Aminoacyl-tRNA biosynthesis in Selenomonadaceae bacterium UBA2829 (metagenomic species pangenome msp_0994)
Subsystem of Gut microbiome atlas model msp_0994, a genome-scale metabolic model of Selenomonadaceae bacterium UBA2829 (metagenomic species pangenome msp_0994). It holds 17 reactions.
The model file names no subsystems; reactions are grouped by the subsystem or pathway that their identifiers have in BiGG, VMH, KEGG or MetaCyc, so a group may be only a fragment of its pathway.

1. L-Tyrosine:tRNA(Tyr) ligase (AMP-forming) (rxn06280), EC 6.1.1.1
   ATP + H+ + L-Tyrosine + tRNA(Tyr) → PPi + AMP + L-Tyrosyl-tRNA(Tyr)  (cytosol)

2. L-Alanine:tRNA(Ala) ligase (AMP-forming) (rxn06300), EC 6.1.1.7
   ATP + L-Alanine + H+ + tRNA(Ala) → PPi + AMP + L-Alanyl-tRNA  (cytosol)

3. L-Arginine:tRNA(Arg) ligase (AMP-forming) (rxn06432), EC 6.1.1.19
   ATP + L-Arginine + H+ + tRNA(Arg) → PPi + AMP + L-Arginyl-tRNA  (cytosol)

4. L-Cysteine:tRNA(Cys) ligase (AMP-forming) (rxn06435), EC 6.1.1.16
   ATP + H+ + L-Cysteine + tRNA(Cys) → PPi + AMP + L-Cysteinyl-tRNA(Cys)  (cytosol)

5. L-Glutamine:tRNA(Gln) ligase (AMP-forming) (rxn06437), EC 6.1.1.18
   ATP + L-Glutamine + H+ + tRNA(Gln) → PPi + AMP + Gln-tRNA(Gln)  (cytosol)

6. Glycine:tRNA(Gly) ligase (AMP-forming) (rxn06438), EC 6.1.1.14
   ATP + Glycine + H+ + tRNA(Gly) → PPi + AMP + Glycyl-tRNA(Gly)  (cytosol)

7. L-Histidine:tRNA(His) ligase (AMP-forming) (rxn06439), EC 6.1.1.21
   ATP + H+ + L-Histidine + tRNA(His) → PPi + AMP + L-Histidyl-tRNA(His)  (cytosol)

8. L-Isoleucine:tRNA(Ile) ligase (AMP-forming) (rxn06440), EC 6.1.1.5
   ATP + H+ + L-Isoleucine + tRNA(Ile) → PPi + AMP + L-Isoleucyl-tRNA(Ile)  (cytosol)

9. L-Leucine:tRNA(Leu) ligase (AMP-forming) (rxn06441), EC 6.1.1.4
   ATP + H+ + L-Leucine + tRNA(Leu) → PPi + AMP + L-Leucyl-tRNA  (cytosol)

10. L-Methionine:tRNAMet ligase (AMP-forming) (rxn06443), EC 6.1.1.10
   ATP + L-Methionine + H+ + tRNA(Met) → PPi + AMP + L-Methionyl-tRNA  (cytosol)

11. L-Phenylalanine:tRNA(Ala) ligase (AMP-forming) (rxn06444), EC 6.1.1.20
   ATP + L-Phenylalanine + H+ + tRNA(Phe) → PPi + AMP + L-Phenylalanyl-tRNA(Phe)  (cytosol)

12. L-Proline:tRNA(Pro) ligase (AMP-forming) (rxn06445), EC 6.1.1.15
   ATP + H+ + L-Proline + tRNA(Pro) → PPi + AMP + L-Prolyl-tRNA(Pro)  (cytosol)

13. L-Serine:tRNA(Ser) ligase (AMP-forming) (rxn06446), EC 6.1.1.11
   ATP + L-Serine + tRNA(Ser) → PPi + AMP + L-Seryl-tRNA(Ser)  (cytosol)

14. L-Threonine:tRNA(Thr) ligase (AMP-forming) (rxn06447), EC 6.1.1.3
   ATP + L-Threonine + tRNA(Thr) → PPi + AMP + L-Threonyl-tRNA(Thr)  (cytosol)

15. L-Tryptophan -tRNA(Trp) ligase (AMP-forming) (rxn06448), EC 6.1.1.2
   ATP + L-Tryptophan + H+ + tRNA(Trp) → PPi + AMP + L-Tryptophanyl-tRNA(Trp)  (cytosol)

16. L-Valine:tRNAVal ligase (AMP-forming) (rxn06449), EC 6.1.1.9
   ATP + H+ + L-Valine + tRNA(Val) → PPi + AMP + L-Valyl-tRNA(Val)  (cytosol)

17. L-Aspartate:tRNA(Asp) ligase (AMP-forming) (rxn06936), EC 6.1.1.12, 6.1.1.23
   ATP + L-Aspartate + H+ + tRNA(Asp) → PPi + AMP + L-Aspartyl-tRNA(Asp)  (cytosol)